A KEGG organism pathway
Organism: Cyclobacterium xiamenense (Prokaryotes > Bacteria > Bacteroidota > Cyclobacterium)
Derived from the reference map by orthology, which does not show that the pathway is active here.
Only part of this genome's gene assignments is listed here.

## Reactions
(Z)-But-2-ene-1,2,3-tricarboxylate <=> (2S,3R)-3-Hydroxybutane-1,2,3-tricarboxylate. (2S,3R)-3-Hydroxybutane-1,2,3-tricarboxylate <=> (Z)-But-2-ene-1,2,3-tricarboxylate + H2O (R04425, EC 4.2.1.99). Catalysed by aconitate hydratase A / 2-methylisocitrate dehydratase: ABWH99_17020, acnA (ABWH99_17715).
Propanoyl-CoA <=> Propionyladenylate. Propionyladenylate + CoA <=> AMP + Propanoyl-CoA (R00926, EC 6.2.1.1). Catalysed by acetyl-CoA synthetase: acs (ABWH99_02105).
Propionyladenylate <=> Propanoate. ATP + Propanoate <=> Diphosphate + Propionyladenylate (R01354, EC 6.2.1.1). Catalysed by acetyl-CoA synthetase: acs.
Enzyme N6-(dihydrolipoyl)lysine => Enzyme N6-(lipoyl)lysine. Enzyme N6-(dihydrolipoyl)lysine + NAD+ <=> Enzyme N6-(lipoyl)lysine + NADH + H+ (R07618, EC 1.8.1.4). Catalysed by dihydrolipoyl dehydrogenase: lpdA (ABWH99_16745), lpdA (ABWH99_22490).
Acetyl-CoA => Malonyl-CoA. ATP + Acetyl-CoA + HCO3- <=> ADP + Orthophosphate + Malonyl-CoA (R00742, EC 6.4.1.2). Catalysed by acetyl-CoA carboxylase, biotin carboxylase subunit: accC (ABWH99_05540); acetyl-CoA carboxylase carboxyl transferase subunit beta: accD (ABWH99_07690); acetyl-CoA carboxylase biotin carboxyl carrier protein: accB (ABWH99_05545).
Succinate <=> Succinyl-CoA. ATP + Succinate + CoA <=> ADP + Orthophosphate + Succinyl-CoA (R00405, EC 6.2.1.5). Catalysed by succinyl-CoA synthetase alpha subunit: sucD (ABWH99_16815); succinyl-CoA synthetase beta subunit: sucC (ABWH99_14540).

The pathway described above: Propanoate metabolism - Cyclobacterium xiamenense
KEGG pathway cxi00640
Class: Metabolism > Carbohydrate metabolism
